Organism: Lentzea waywayandensis. Proteins placed by automatic annotation (unreviewed entries).

Sub-pathway: L-kynurenine from L-tryptophan
Step 1 of 2: tryptophan 2,3-dioxygenase (EC 1.13.11.11). Genes: kynA (SAMN04488564_104227, A0A1I6EE24)
  L-tryptophan + O2 = N-formyl-L-kynurenine [RHEA:24536]

Pathway: L-tryptophan degradation via kynurenine pathway (amino-acid degradation) in Lentzea waywayandensis.
